Exchange and demand reactions in Nautella italica CECT 7645
Subsystem of EMBL GEMs Nautella italica CECT 7645, a genome-scale metabolic model of Nautella italica CECT 7645. It holds 169 reactions.

Boundary reactions, extracellular space, both ways: (R)-Propane-1,2-diol; D-Glucose; H2O; 2',3'-Cyclic AMP; 2',3'-Cyclic CMP; 2',3'-Cyclic GMP; 2',3'-Cyclic UMP; H+; 2-Phosphoglycolate; L-Leucine; 3'-AMP; 3'-cmp; 3'-GMP; 3-Oxoadipate; 3'-UMP; 4-Hydroxybenzaldehyde; L-Alanine; Chloride; Dextrin; L-Arabinose; 4-Aminobutanoate; Acetaldehyde; Acetate; Choline; Phosphate; Ammonium; Agmatine; D-Alanyl-D-alanine; L-Asparagine; L-Cysteine; D-Alanine; L-Glutamine; Glycine; L-Serine; L-Threonine; L-Arginine; Cys-Gly; Maltose; D Arabinose; Fe3+; L-Lysine; L-Aspartate; Arsenite; Arsenate; Potassium; L-Proline; Methanol; Butanol; Butanesulfonate; Butyrate (n-C4:0); Benzoate; Calcium; Choline sulfate; Chorismate; Citrate; Magnesium; Mn2+; Co2+; Zinc; Succinate; Formate; Oxalate; CO2; Cu2+; Cu+; O2; L-Glutamate; Decanoate (n-C10:0); 2-Dehydro-3-deoxy-D-gluconate; Dihydroxyacetone; Deoxyribose; D-Serine; Ethanolamine; Ethanesulfonate; Ethanol; H2; Formaldehyde; Fe2+; Enterochelin; Fe-enterobactin; D-Fructose; Fumarate; Sn-Glycero-3-phosphocholine; Sn-Glycero-3-phospho-1-inositol; Glycerophosphoserine; D-Galactonate; Reduced glutathione; D-Gluconate; D-Glucuronate; Glycerol 3-phosphate; Glycine betaine; Glycerol 2-phosphate; Glycolate; Glycerol; Guanosine; Oxidized glutathione; Hydrogen peroxide; Guanine; Hydrogen sulfide; 3-hydroxycinnamic acid; Hexanesulfonate; L-Histidine; 4-Hydroxyphenylacetate; 3-(3-hydroxy-phenyl)propionate; Hypoxanthine; Taurine; Indole 3 acetaldehyde; L-Isoleucine; Myo-Inositol; Isethionic acid; KDO(2)-lipid IV(A); Lactose; KDO(2)-lipid (A); L-Lactate; Maltoheptaose; Two linked disacharide pentapeptide murein units (uncrosslinked, middle of chain); Two disacharide linked murein units, pentapeptide crosslinked tetrapeptide (A2pm->D-ala) (middle of chain); Two disacharide linked murein units, pentapeptide corsslinked tripeptide (A2pm->A2pm) (middle of chain); Three linked disacharide pentapeptide murein units (uncrosslinked, middle of chain); Three disacharide linked murein units (pentapeptide crosslinked tetrapeptide (A2pm->D-ala) tetrapeptide corsslinked tetrapeptide (A2pm->D-ala)) (middle of chain); Melibiose; L-Methionine; Molybdate; Undecaprenyl-diphospho-N-acetylmuramoyl-(N-acetylglucosamine)-L-ala-D-glu-meso-2,6-diaminopimeloyl-D-ala-D-ala; Undecaprenyl diphosphate; NMN; Nitrite; UMP; N Ribosylnicotinamide C11H15N2O5; Nitrate; Nitric oxide; Undecaprenyl diphosphate galactose-rhamnose-mannose-abequose-acetyl; Octanoate (n-C8:0); Phenylacetaldehyde; Phenylacetic acid; Propionate (n-C3:0); L-Prolinylglycine; Putrescine; Pyridoxine; Pyruvate; Sulfate; L-Valine; Raffinose; Ribitol; Spermidine; Urea; D-Ribose; Salmochelin-S4-Fe-III; Salmochelin-S4; Sulfite.

Boundary reactions, extracellular space, both ways: Sulfur; Sucrose; Sulfoacetate; D-tartrate; Toluene; Trehalose; Thiosulfate; Undecaprenyl phosphate; Uracil; Xanthine; D-Xylose; L-Xylulose.

Boundary reactions, cytosol, leaves the system: 2-Octaprenyl-6-hydroxyphenol; 4-Hydroxy-benzyl alcohol; 5'-deoxyribose; Bis-molybdopterin guanine dinucleotide; Heme O; Lipoate (protein bound); Siroheme.